DTTP biosynthesis in Methanobrevibacter arboriphilus JCM 13429 = DSM 1125

Class: Pyrimidine metabolism. Proteins placed by automatic annotation (unreviewed entries).

Other members. Genes: thyA (MBBAR_8c00160, A0A1V6N2K3)
